Menaquinone biosynthesis in Gordonia lacunae

Class: Quinol/quinone metabolism. Proteins placed by automatic annotation (unreviewed entries).

Sub-pathway: menaquinol from 1,4-dihydroxy-2-naphthoate
Step 1 of 2: 1,4-dihydroxy-2-naphthoate polyprenyltransferase (EC 2.5.1.74). Genes: menA (CA982_12615, A0A243Q9A6)
  an all-trans-polyprenyl diphosphate + 1,4-dihydroxy-2-naphthoate + H(+) = a 2-demethylmenaquinol + CO2 + diphosphate [RHEA:26478]
Step 2 of 2: demethylmenaquinone methyltransferase (EC 2.1.1.163). Genes: menG (CA982_15680, A0A243Q8I7)
  a 2-demethylmenaquinol + S-adenosyl-L-methionine = a menaquinol + S-adenosyl-L-homocysteine + H(+) [RHEA:42640]

Not placed at a step:
Member: o-succinylbenzoate synthase (EC 4.2.1.113). Genes: menC (CA982_21575, A0A243Q4Y8)
  (1R,6R)-6-hydroxy-2-succinyl-cyclohexa-2,4-diene-1-carboxylate = 2-succinylbenzoate + H2O [RHEA:10196]
Member: 2-succinyl-5-enolpyruvyl-6-hydroxy-3-cyclohexene-1-carboxylic-acid synthase (EC 2.2.1.9). Genes: menD (CA982_15700, A0A243Q8D5)
  isochorismate + 2-oxoglutarate + H(+) = 5-enolpyruvoyl-6-hydroxy-2-succinyl-cyclohex-3-ene-1-carboxylate + CO2 [RHEA:25593]
Member: 1,4-dihydroxy-2-naphthoyl-CoA synthase (EC 4.1.3.36). Genes: menB (CA982_12565, A0A243Q9C7), menB (CA982_03400, A0A243QF84), menB (CA982_03450, A0A243QFM0)
  2-succinylbenzoyl-CoA + H(+) = 1,4-dihydroxy-2-naphthoyl-CoA + H2O [RHEA:26562]
